Glycogen biosynthesis in Exserohilum turcica Et28A

Class: Glycan biosynthesis. Proteins placed by automatic annotation (unreviewed entries).

Member: glycogen(starch) synthase (EC 2.4.1.11). Genes: SETTUDRAFT_172634 (R0K3J3)
  [(1->4)-alpha-D-glucosyl](n) + UDP-alpha-D-glucose = [(1->4)-alpha-D-glucosyl](n+1) + UDP + H(+) [RHEA:18549]
Other members. Genes: SETTUDRAFT_23800 (R0JYS7), SETTUDRAFT_169377 (R0KCS3)
